A KEGG organism pathway
Organism: Acetobacter sp. JWB (Prokaryotes > Bacteria > Alphaproteobacteria > Acetobacter)
Genes are placed on KEGG's reference pathway by orthology. The organism may not use every step.

## Reaction sequence 1
(1) Malonyl-[acyl-carrier protein] => Malonyl-[acp] methyl ester. S-Adenosyl-L-methionine + Malonyl-[acyl-carrier protein] <=> S-Adenosyl-L-homocysteine + Malonyl-[acp] methyl ester (R09543, EC 2.1.1.197). Catalysed by malonyl-CoA O-methyltransferase: bioD (DS739_05705).
(2) Malonyl-[acp] methyl ester => 3-Ketoglutaryl-[acp] methyl ester. Malonyl-[acp] methyl ester + Malonyl-[acyl-carrier protein] <=> 3-Ketoglutaryl-[acp] methyl ester + CO2 + Acyl-carrier protein (R10115, EC 2.3.1.179). Catalysed by 3-oxoacyl-[acyl-carrier-protein] synthase II: fabF (DS739_06110), DS739_01830.
(3) 3-Ketoglutaryl-[acp] methyl ester => 3-Hydroxyglutaryl-[acp] methyl ester. 3-Ketoglutaryl-[acp] methyl ester + NADPH + H+ <=> 3-Hydroxyglutaryl-[acp] methyl ester + NADP+ (R10116, EC 1.1.1.100). Catalysed by 3-oxoacyl-[acyl-carrier protein] reductase: fabG (DS739_06120), DS739_01745.
(4) 3-Hydroxyglutaryl-[acp] methyl ester => Enoylglutaryl-[acp] methyl ester. 3-Hydroxyglutaryl-[acp] methyl ester <=> Enoylglutaryl-[acp] methyl ester + H2O (R10117, EC 4.2.1.59). Catalysed by 3-hydroxyacyl-[acyl-carrier-protein] dehydratase: fabZ (DS739_03510).
(5) Enoylglutaryl-[acp] methyl ester => Glutaryl-[acp] methyl ester. Enoylglutaryl-[acp] methyl ester + NADPH + H+ <=> Glutaryl-[acp] methyl ester + NADP+ (R10118, EC 1.3.1.10). Catalysed by enoyl-[acyl-carrier protein] reductase I: DS739_06005.
(6) Glutaryl-[acp] methyl ester => 3-Ketopimeloyl-[acp] methyl ester. Glutaryl-[acp] methyl ester + Malonyl-[acyl-carrier protein] <=> 3-Ketopimeloyl-[acp] methyl ester + CO2 + Acyl-carrier protein (R10119, EC 2.3.1.179). Catalysed by 3-oxoacyl-[acyl-carrier-protein] synthase II: fabF, DS739_01830.
(7) 3-Ketopimeloyl-[acp] methyl ester => 3-Hydroxypimeloyl-[acp] methyl ester. 3-Ketopimeloyl-[acp] methyl ester + NADPH + H+ <=> 3-Hydroxypimeloyl-[acp] methyl ester + NADP+ (R10120, EC 1.1.1.100). Catalysed by 3-oxoacyl-[acyl-carrier protein] reductase: fabG, DS739_01745.
(8) 3-Hydroxypimeloyl-[acp] methyl ester => Enoylpimeloyl-[acp] methyl ester. 3-Hydroxypimeloyl-[acp] methyl ester <=> Enoylpimeloyl-[acp] methyl ester + H2O (R10121, EC 4.2.1.59). Catalysed by 3-hydroxyacyl-[acyl-carrier-protein] dehydratase: fabZ.
(9) Enoylpimeloyl-[acp] methyl ester => Pimeloyl-[acyl-carrier protein] methyl ester. Enoylpimeloyl-[acp] methyl ester + NADPH + H+ <=> Pimeloyl-[acyl-carrier protein] methyl ester + NADP+ (R10122, EC 1.3.1.10). Catalysed by enoyl-[acyl-carrier protein] reductase I: DS739_06005.
(10) Pimeloyl-[acyl-carrier protein] methyl ester => Pimeloyl-[acyl-carrier protein]. Pimeloyl-[acyl-carrier protein] methyl ester + H2O <=> Pimeloyl-[acyl-carrier protein] + Methanol (R09725, EC 3.1.1.85). Catalysed by pimeloyl-[acyl-carrier protein] methyl ester esterase: DS739_05700.

## Reaction sequence 2
(1) Pimeloyl-[acyl-carrier protein] => 8-Amino-7-oxononanoate. Pimeloyl-[acyl-carrier protein] + L-Alanine <=> 8-Amino-7-oxononanoate + Acyl-carrier protein + CO2 (R10124, EC 2.3.1.47). Catalysed by 8-amino-7-oxononanoate synthase: DS739_08195, DS739_05695.
(2) New starting compound: Pimeloyl-CoA => 8-Amino-7-oxononanoate. Pimeloyl-CoA + L-Alanine <=> 8-Amino-7-oxononanoate + CoA + CO2 (R03210, EC 2.3.1.47). Catalysed by 8-amino-7-oxononanoate synthase: DS739_08195, DS739_05695.
(3) 8-Amino-7-oxononanoate => 7,8-Diaminononanoate. S-Adenosyl-L-methionine + 8-Amino-7-oxononanoate <=> S-Adenosyl-4-methylthio-2-oxobutanoate + 7,8-Diaminononanoate (R03231, EC 2.6.1.62). Catalysed by adenosylmethionine---8-amino-7-oxononanoate aminotransferase: DS739_05690.
(4) 7,8-Diaminononanoate => Dethiobiotin. ATP + 7,8-Diaminononanoate + CO2 <=> ADP + Orthophosphate + Dethiobiotin (R03182, EC 6.3.3.3). Catalysed by dethiobiotin synthetase: bioD.
(5) Dethiobiotin => Biotin. Dethiobiotin + Sulfur donor + 2 S-Adenosyl-L-methionine + 2 e- + 2 H+ <=> Biotin + 2 L-Methionine + 2 5'-Deoxyadenosine (R01078, EC 2.8.1.6). Catalysed by biotin synthase: bioB (DS739_06040).

## Further reactions
- 8-Amino-7-(carboxyamino)nonanoate => Dethiobiotin. 8-Amino-7-(carboxyamino)nonanoate + ATP <=> Dethiobiotin + ADP + Orthophosphate (R12934, EC 6.3.3.3). Catalysed by dethiobiotin synthetase: bioD.
- Biotin => Biotinyl-5'-AMP. ATP + Biotin <=> Diphosphate + Biotinyl-5'-AMP (R01074, EC 6.3.4.15). Catalysed by BirA family transcriptional regulator, biotin operon repressor / biotin---[acetyl-CoA-carboxylase] ligase: DS739_08290.
- Biotinyl-5'-AMP => Holo-[carboxylase]. Biotinyl-5'-AMP + Apo-[carboxylase] <=> AMP + Holo-[carboxylase] (R05145, EC 6.3.4.15). Catalysed by BirA family transcriptional regulator, biotin operon repressor / biotin---[acetyl-CoA-carboxylase] ligase: DS739_08290.

Name of this pathway: Biotin metabolism - Acetobacter sp. JWB
KEGG pathway acet00780
Class: Metabolism > Metabolism of cofactors and vitamins

Biotin (vitamin H or vitamin B7) is the essential cofactor of biotin-dependent carboxylases, such as pyruvate carboxylase and acetyl-CoA carboxylase. Mammals cannot synthesize biotin, while in bacteria, fungi, and plants it is synthesized from pimelate thioester through different pathways. In E. coli and many organisms, pimelate thioester is derived from malonyl-ACP. The pathway starts with the methylation to malonyl-ACP methyl ester, followed by the fatty acid chain elongation cycle to form pimeloyl-ACP methyl ester, which is then demethylated to form pimeloyl-ACP. Pimeloyl-ACP is converted to biotin through the final four steps in the biotin bicyclic ring assembly, which are conserved among biotin-producing organisms. In B. subtilis, biotin is derived from pimeloyl-ACP formed by oxidative cleavage of long-chain acyl-ACPs. Some bacteria synthesize biotin from pimeloyl-CoA derived from pimelate. Biotin is covalently attached to biotin-dependent carboxylase by biotin protein ligase, also known as holocarboxylase synthase in mammals, to form an active holocarboxylase. After degradation of the biotinylated carboxylase into biocytin, it is further degraded by biotinidase to release free biotin, which is recycled in holocarboxylase synthesis. Biotin is catabolized by beta-oxidation of the valeric acid side chain or oxidation of sulfur in the heterocyclic ring.

## Modules complete in this genome
- Biotin biosynthesis, pimeloyl-ACP/CoA => biotin (M00123)
- Pimeloyl-ACP biosynthesis, BioC-BioH pathway, malonyl-ACP => pimeloyl-ACP (M00572)
